# Galactose metabolism - Eptesicus fuscus (big brown bat)
KEGG pathway efus00052
Organism: Eptesicus fuscus (big brown bat) (Eukaryotes > Animals > Mammals > Chiroptera)
The steps and any description are KEGG's general ones. This genome's genes are matched to them by orthology.
Class: Metabolism > Carbohydrate metabolism

Galactose degradation, Leloir pathway, galactose => alpha-D-glucose-1P (module M00632, complete in this genome)
1) D-Galactose <=> alpha-D-Galactose (R10619, EC 5.1.3.3). Catalysed by aldose 1-epimerase: GALM (103305669).
2) alpha-D-Galactose => alpha-D-Galactose 1-phosphate. ATP + alpha-D-Galactose <=> ADP + alpha-D-Galactose 1-phosphate (R01092, EC 2.7.1.6). Catalysed by galactokinase: GALK1 (103298281).
3) alpha-D-Galactose 1-phosphate + UDP-glucose <=> UDP-alpha-D-galactose + D-Glucose 1-phosphate. UDP-glucose + alpha-D-Galactose 1-phosphate <=> D-Glucose 1-phosphate + UDP-alpha-D-galactose (R00955, EC 2.7.7.12). Catalysed by UDPglucose--hexose-1-phosphate uridylyltransferase: GALT (103286457).
4) UDP-alpha-D-galactose <=> UDP-glucose. UDP-glucose <=> UDP-alpha-D-galactose (R00291, EC 5.1.3.2). Catalysed by UDP-glucose 4-epimerase: GALE (103291952).

Further reactions
* D-Galactose <=> Galactitol. D-Galactose + NADH + H+ <=> Galactitol + NAD+ (R01093, EC 1.1.1.21). Catalysed by aldehyde reductase: 103294122, 103294172.
* D-Tagatose 6-phosphate <=> D-Tagatose 1,6-bisphosphate. D-Tagatose 6-phosphate + ATP <=> D-Tagatose 1,6-bisphosphate + ADP (R03236, EC 2.7.1.11). Catalysed by 6-phosphofructokinase 1: PFKM (103285238), PFKL (103289780), PFKP (103300829).
* D-Tagatose 6-phosphate <=> D-Tagatose 1,6-bisphosphate. CTP + D-Tagatose 6-phosphate <=> CDP + D-Tagatose 1,6-bisphosphate (R03237, EC 2.7.1.11). Catalysed by 6-phosphofructokinase 1: PFKM, PFKL, PFKP.
* D-Tagatose 6-phosphate <=> D-Tagatose 1,6-bisphosphate. UTP + D-Tagatose 6-phosphate <=> UDP + D-Tagatose 1,6-bisphosphate (R03238, EC 2.7.1.11). Catalysed by 6-phosphofructokinase 1: PFKM, PFKL, PFKP.
* D-Tagatose 6-phosphate <=> D-Tagatose 1,6-bisphosphate. ITP + D-Tagatose 6-phosphate <=> IDP + D-Tagatose 1,6-bisphosphate (R03239, EC 2.7.1.11). Catalysed by 6-phosphofructokinase 1: PFKM, PFKL, PFKP.
* D-Galactose <=> Galactitol. D-Galactose + NADPH + H+ <=> Galactitol + NADP+ (R01095, EC 1.1.1.21). Catalysed by aldehyde reductase: 103294122, 103294172.
* UDP-alpha-D-galactose => Lactose. UDP-alpha-D-galactose + D-Glucose <=> UDP + Lactose (R00503, EC 2.4.1.22). Catalysed by alpha-lactalbumin: LALBA (103285242); beta-1,4-galactosyltransferase 1: B4GALT1 (103286482); beta-1,4-galactosyltransferase 2: B4GALT2 (103294809).
* Lactose => alpha-D-Glucose + D-Galactose. Lactose + H2O <=> alpha-D-Glucose + D-Galactose (R01678, EC 3.2.1.108, 3.2.1.23). Catalysed by lactase-phlorizin hydrolase: LCT (103287808); beta-galactosidase: GLB1 (103300020).
* alpha-D-Glucose <=> alpha-D-Glucose 6-phosphate. ATP + alpha-D-Glucose <=> ADP + alpha-D-Glucose 6-phosphate (R01786, EC 2.7.1.1, 2.7.1.2). Catalysed by hexokinase: HK3 (103287205), HK1 (103289509), HKDC1 (103289510), HK2 (103291385); glucokinase: GCK (103303605).
* alpha-D-Glucose 6-phosphate <=> alpha-D-Glucose. alpha-D-Glucose 6-phosphate + H2O <=> alpha-D-Glucose + Orthophosphate (R01788, EC 3.1.3.9). Catalysed by glucose-6-phosphatase: G6PC3 (103293042), G6PC1 (103293066).
* alpha-D-Galactosyl-(1->3)-1D-myo-inositol <=> D-Galactose + myo-Inositol. alpha-D-Galactosyl-(1->3)-1D-myo-inositol + H2O <=> myo-Inositol + D-Galactose (R01194, EC 3.2.1.22). Catalysed by alpha-galactosidase: GLA (103299706).
* Raffinose => Sucrose. Raffinose + H2O <=> D-Galactose + Sucrose (R01103, EC 3.2.1.22). Catalysed by alpha-galactosidase: GLA.
* Sucrose => D-Glucose + D-Fructose. Sucrose + H2O <=> D-Fructose + D-Glucose (R00801, EC 3.2.1.10, 3.2.1.20, 3.2.1.48). Catalysed by sucrase-isomaltase: SI (103286703); maltase-glucoamylase: MGAM2 (103294143), 103294144; lysosomal alpha-glucosidase: GAA (103298241); neutral alpha-glucosidase C: GANC (103287520).
* Melibiose => D-Galactose + D-Glucose. Melibiose + H2O <=> D-Galactose + D-Glucose (R01101, EC 3.2.1.22). Catalysed by alpha-galactosidase: GLA.
* Stachyose => D-Galactose + Raffinose. Stachyose + H2O <=> Raffinose + D-Galactose (R03634, EC 3.2.1.22). Catalysed by alpha-galactosidase: GLA.
* D-Gal alpha 1->6D-Gal alpha 1->6D-Glucose => Melibiose + D-Galactose. D-Gal alpha 1->6D-Gal alpha 1->6D-Glucose + H2O <=> D-Galactose + Melibiose (R05549, EC 3.2.1.22). Catalysed by alpha-galactosidase: GLA.
* D-Glucose 1-phosphate <=> UDP-glucose. UTP + D-Glucose 1-phosphate <=> Diphosphate + UDP-glucose (R00289, EC 2.7.7.9). Catalysed by UTP--glucose-1-phosphate uridylyltransferase: UGP2 (103291488).
* D-Glucose 1-phosphate <=> alpha-D-Glucose 6-phosphate (R00959, EC 5.4.2.2). Catalysed by phosphoglucomutase: PGM1 (103284087); phosphoglucomutase / phosphopentomutase: PGM2 (103285023).
* 3-beta-D-Galactosyl-sn-glycerol <=> Glycerol + D-Galactose. 3-beta-D-Galactosyl-sn-glycerol + H2O <=> D-Galactose + Glycerol (R01104, EC 3.2.1.22). Catalysed by alpha-galactosidase: GLA.
* Epimelibiose <=> D-Mannose + D-Galactose. Epimelibiose + H2O <=> D-Mannose + D-Galactose (R01329, EC 3.2.1.22). Catalysed by alpha-galactosidase: GLA.
* Melibiitol <=> D-Sorbitol + D-Galactose. Melibiitol + H2O <=> D-Sorbitol + D-Galactose (R02926, EC 3.2.1.22). Catalysed by alpha-galactosidase: GLA.

Modules complete in this genome
* Galactose degradation, Leloir pathway, galactose => alpha-D-glucose-1P (M00632)
* UDP-Gal biosynthesis, Gal => UDP-Gal (M00554)
